flavonoid di-C-glucosylation in Pylaiella littoralis
Subsystem of 16bestgem Pylaiella littoralis, a genome-scale metabolic model of Pylaiella littoralis. It holds 4 reactions and 6 genes.

- 4-coumarate + CoA + ATP => (E)-4-coumaroyl-CoA + AMP + diphosphate in the cytosol. 4-Coumarate:CoA ligase (AMP-forming), encoded by P_littoralis_Contig235_80_2.
- 3 H+ + 3 malonyl-CoA + (E)-4-coumaroyl-CoA => naringenin chalcone + 3 CO2 + 4 CoA in the cytosol. rxn01178, encoded by (P_littoralis_Contig24_35_2 and P_littoralis_Contig1115_1_2) or (P_littoralis_Contig24_35_2) or (P_littoralis_Contig1115_1_2).
- naringenin chalcone => (2S)-naringenin in the cytosol. Naringenin chalcone isomerase, encoded by (P_littoralis_Contig101_4_2) or (P_littoralis_Contig593_5_1) or (P_littoralis_Contig28_144_2).
- dihydro-4-coumaroyl-CoA + 3 malonyl-CoA + 3 H+ => phloretin + 4 CoA + 3 CO2 in the cytosol. RXN-11468, encoded by (P_littoralis_Contig1115_1_2) or (P_littoralis_Contig24_35_2) or (P_littoralis_Contig24_35_2 and P_littoralis_Contig1115_1_2).